L-valine biosynthesis in Aspergillus puulaauensis

Class: Amino-acid biosynthesis. Proteins placed by automatic annotation (unreviewed entries).

Sub-pathway: L-valine from pyruvate
Step 1 of 4: acetolactate synthase (EC 2.2.1.6). Genes: ILV2_2 (APUU_40119S, A0A7R7XLF4), ILV2_1 (APUU_30902S, A0A7R8ALF2)
  2 pyruvate + H(+) = (2S)-2-acetolactate + CO2 [RHEA:25249]
Step 2 of 4: ketol-acid reductoisomerase (NADP(+)) (EC 1.1.1.86); ketol-acid reductoisomerase [NAD(P)(+)] (EC 1.1.1.383). Genes: ILV5 (APUU_30209S, A0A7R8AJP3)
  (2R)-2,3-dihydroxy-3-methylbutanoate + NADP(+) = (2S)-2-acetolactate + NADPH + H(+) [RHEA:22068]
  (2R,3R)-2,3-dihydroxy-3-methylpentanoate + NADP(+) = (S)-2-ethyl-2-hydroxy-3-oxobutanoate + NADPH + H(+) [RHEA:13493]
Step 3 of 4: dihydroxy-acid dehydratase (EC 4.2.1.9). Genes: APUU_40289S (A0A7R8ANR1), ILV3 (APUU_51315A, A0A7R8AP13)
  (2R)-2,3-dihydroxy-3-methylbutanoate = 3-methyl-2-oxobutanoate + H2O [RHEA:24809]
  (2R,3R)-2,3-dihydroxy-3-methylpentanoate = (S)-3-methyl-2-oxopentanoate + H2O [RHEA:27694]
Step 3 of 4: dihydroxy-acid dehydratase (EC 4.2.1.9). Genes: APUU_80032S (A0A7R7XZY0)
  (2R,3R)-2,3-dihydroxy-3-methylpentanoate = (S)-3-methyl-2-oxopentanoate + H2O [RHEA:27694]
  (2R)-2,3-dihydroxy-3-methylbutanoate = 3-methyl-2-oxobutanoate + H2O [RHEA:24809]

Not placed at a step:
Other members. Genes: ILV6 (APUU_70617A, A0A7R7XWL8)
